Regulon: LOC107771732 targets
Species: Nicotiana tabacum
Database: PlantRegMap

Genes with the motif in their promoter (411):
LOC107805280, LOC107827724, LOC107761075, LOC107775528, LOC107826074, LOC107810680, LOC107765297, LOC107788183, LOC107796261, LOC107765962, LOC107814937, LOC107770552, LOC107785347, LOC107773418, LOC107806608, LOC107778607, LOC107814847, LOC107759085, LOC107779714, LOC107808732, LOC107776399, LOC107780299, LOC107812394, LOC107786864, LOC107815492,
LOC107785349, LOC107831436, LOC107808730, LOC107804087, LOC107812983, LOC107791825, LOC107815124, LOC107806055, LOC107768157, LOC107811444, LOC107826633, LOC107758981, LOC107802220, LOC107831428, LOC107827703, LOC107794587, LOC107822488, LOC107766336, LOC107787419, LOC107829913, LOC107827883, LOC107796592, LOC107818710, LOC107782745, LOC107763460,
LOC107792403, LOC107828441, LOC107821136, LOC107789470, LOC107790357, LOC107804041, LOC107824621, LOC107784747, LOC107759604, LOC107803415, LOC107783412, LOC107797826, LOC107763559, LOC107761534, LOC107785204, LOC107788017, LOC107771708, LOC107802705, TRNAS-CGA, LOC107814704, LOC107777628, LOC107829614, LOC107828511, LOC107818296, LOC107794245,
LOC107770247, LOC107811657, LOC107774552, LOC107830577, LOC107771059, LOC107788921, LOC107775030, LOC107759644, LOC107829736, LOC107780548, LOC107825122, LOC107791624, LOC107795776, LOC107781348, LOC107785009, LOC107807380, LOC107759024, LOC107805997, LOC107824726, LOC107771173, LOC107790190, LOC107789418, LOC107813136, LOC107822723, LOC107766573,
LOC107778001, LOC107804579, LOC107826964, LOC107823463, LOC107801348, LOC107790579, LOC107828546, LOC107825044, LOC107776902, LOC107799986, LOC107769275, LOC107822472, LOC107783184, LOC107776480, TRNAM-CAU, LOC107796559, LOC107764130, LOC107809898, LOC107798400, LOC107825382, LOC107794658, LOC107765676, LOC107775989, LOC107769435, LOC107813184,
LOC107776472, TRNAS-UGA, LOC107812197, LOC107830414, LOC107821945, LOC107767412, LOC107773305, LOC107822797, LOC107792024, LOC107822944, LOC107825862, LOC107830789, LOC107758906, LOC107817764, LOC107778406, LOC107773525, LOC107832540, LOC107801705, LOC107813704, LOC107806166, LOC107786426, LOC107804126, LOC107761824, LOC107802709, LOC107824484,
LOC107814860, LOC107801023, LOC107777171, LOC107786682, LOC107803100, LOC107814803, LOC107820957, LOC107803245, LOC107825383, LOC107826159, LOC107778942, LOC107793144, LOC107799738, LOC107767513, LOC107811514, LOC107811884, LOC107806172, LOC107764205, LOC107764322, LOC107781017, LOC107826312, LOC107832151, LOC107760629, LOC107776388, LOC107821433,
LOC107822603, LOC107759986, LOC107771680, LOC107827014, LOC107767847, LOC107813047, LOC107800078, LOC107825448, LOC107816225, LOC107769486, LOC107808767, LOC107803538, LOC107796666, LOC107760242, LOC107788536, LOC107816679, LOC107762802, LOC107829763, LOC107822549, LOC107811431, LOC107775537, LOC107819159, LOC107814158, TRNAD-GUC, LOC107813992,
LOC107814300, LOC107807513, LOC107786392, LOC107828284, LOC107797647, LOC107763681, LOC107793047, LOC107830115, LOC107826046, LOC107779200, LOC107773030, LOC107766916, LOC107771280, LOC107789713, LOC107825544, LOC107763776, LOC107775397, LOC107817245, LOC107775511, LOC107803749, LOC107805661, LOC107809153, LOC107821257, LOC107783849, LOC107803534,
LOC107769944, LOC107812814, LOC107785991, LOC107796589, LOC107773113, LOC107787915, LOC107771196, LOC107768647, LOC107782637, LOC107826768, LOC107821099, LOC107832504, LOC107806034, LOC107814779, LOC107804534, LOC107789510, LOC107793785, LOC107799361, LOC107814246, LOC107832729, LOC107813028, LOC107774734, LOC107819973, LOC107792571, LOC107780286,
LOC107762878, LOC107759236, LOC107800654, LOC107765215, LOC107769426, LOC107803574, LOC107826114, LOC107763961, LOC107821867, LOC107765669, LOC107765742, LOC107822153, LOC107819107, LOC107773111, LOC107816301, LOC107827823, LOC107763017, LOC107823263, LOC107777589, LOC107765042, LOC107809808, TRNAL-AAG, LOC107790365, LOC107786785, LOC107794837,
LOC107827680, LOC107785211, LOC107805938, LOC107775625, LOC107810146, LOC107761233, LOC107804062, LOC107791507, LOC107823037, LOC107796047, LOC107763356, LOC107803365, LOC107807376, LOC107765255, LOC107815698, LOC107829939, LOC107777147, LOC107787799, LOC107815770, LOC107820138, LOC107825641, LOC107812022, TRNAC-GCA, LOC107802043, LOC107781833,
LOC107807609, LOC107832105, LOC107785352, LOC107802392, LOC107812445, LOC107765830, LOC107826931, LOC107784207, LOC107820095, LOC107769072, LOC107797895, LOC107769838, LOC107789856, LOC107808569, LOC107792237, LOC107793348, LOC107803612, LOC107822191, LOC107812195, LOC107818028, LOC107773668, LOC107778769, LOC107826998, LOC107785399, LOC107780905,
LOC107822289, LOC107787442, LOC107818947, LOC107796041, LOC107793090, LOC107791925, LOC107819765, LOC107797311, LOC107788391, LOC107796824, LOC107796415, LOC107762634, LOC107799861, LOC107778809, LOC107810055, LOC107782760, LOC107816480, LOC107782034, LOC107832047, LOC107783935, LOC107766631, LOC107770828, LOC107775932, LOC107766861, LOC107779784,
LOC107776039, LOC107773449, LOC107808803, LOC107775351, LOC107767745, LOC107798002, LOC107762160, LOC107829147, LOC107826323, LOC107796121, LOC107795046, LOC107761719, LOC107785345, LOC107827760, LOC107832158, LOC107828592, LOC107784315, LOC107778173, LOC107780897, LOC107803269, LOC107795147, LOC107801665, LOC107760796, LOC107828147, LOC107810665,
LOC107779520, LOC107786112, LOC107819659, LOC107799243, LOC107799807, TRNAT-UGU, LOC107798974, LOC107826150, LOC107798757, LOC107805603, LOC107775738, LOC107790170, LOC107760887, LOC107786912, LOC107777348, LOC107805378, LOC107780658, LOC107775313, LOC107807275, TRNAY-GUA, LOC107830795, LOC107815785, LOC107817904, LOC107789756, LOC107806572,
LOC107790980, LOC107764692, LOC107817895, LOC107779155, LOC107780274, LOC107820895, LOC107819615, LOC107827323, LOC107817024, LOC107802595, LOC107792161
